# Pyruvate metabolism - Cupriavidus necator N-1
KEGG pathway cnc00620
Organism: Cupriavidus necator N-1 (Prokaryotes > Bacteria > Betaproteobacteria > Cupriavidus)
Derived from the reference map by orthology, which does not show that the pathway is active here.
Class: Metabolism > Carbohydrate metabolism

Pyruvate oxidation, pyruvate => acetyl-CoA (module M00307, complete in this genome)
1. Pyruvate + Thiamin diphosphate => 2-(alpha-Hydroxyethyl)thiamine diphosphate. Pyruvate + Thiamin diphosphate <=> 2-(alpha-Hydroxyethyl)thiamine diphosphate + CO2 (R00014, EC 1.2.4.1). Catalysed by pyruvate dehydrogenase E1 component: pdhA4 (CNE_BB2p02460), pdhA (CNE_1c14010), pdhA (CNE_2c12710), pdhA1 (CNE_BB2p00410).
2. 2-(alpha-Hydroxyethyl)thiamine diphosphate + Enzyme N6-(lipoyl)lysine <=> [Dihydrolipoyllysine-residue acetyltransferase] S-acetyldihydrolipoyllysine + Thiamin diphosphate (R03270, EC 1.2.4.1). Catalysed by pyruvate dehydrogenase E1 component: pdhA4, pdhA, pdhA1.
3. [Dihydrolipoyllysine-residue acetyltransferase] S-acetyldihydrolipoyllysine <=> Acetyl-CoA + Enzyme N6-(dihydrolipoyl)lysine. Acetyl-CoA + Enzyme N6-(dihydrolipoyl)lysine <=> CoA + [Dihydrolipoyllysine-residue acetyltransferase] S-acetyldihydrolipoyllysine (R02569, EC 2.3.1.12). Catalysed by pyruvate dehydrogenase E2 component (dihydrolipoyllysine-residue acetyltransferase): pdhB (CNE_1c14020), acoC (CNE_2c01310).
Alternative to steps 1-3: Pyruvate => Acetyl-CoA. Pyruvate + CoA + NAD+ <=> Acetyl-CoA + CO2 + NADH + H+ (R00209, EC 1.2.1.104). Catalysed by pyruvate dehydrogenase E1 component: pdhA4, pdhA, pdhA1; dihydrolipoyl dehydrogenase: pdhL (CNE_1c14040), pdhD (CNE_2c10580), odhL (CNE_1c22330); pyruvate dehydrogenase E2 component (dihydrolipoyllysine-residue acetyltransferase): pdhB, acoC.
4. Enzyme N6-(dihydrolipoyl)lysine <=> Enzyme N6-(lipoyl)lysine. Enzyme N6-(dihydrolipoyl)lysine + NAD+ <=> Enzyme N6-(lipoyl)lysine + NADH + H+ (R07618, EC 1.8.1.4). Catalysed by dihydrolipoyl dehydrogenase: pdhL, pdhD, odhL.

Phosphate acetyltransferase-acetate kinase pathway, acetyl-CoA => acetate (module M00579, complete in this genome)
1. Acetyl-CoA <=> Acetyl phosphate. Acetyl-CoA + Orthophosphate <=> CoA + Acetyl phosphate (R00230, EC 2.3.1.8). Catalysed by phosphate acetyltransferase: pta (CNE_1c06580), pta (CNE_2c18270), pta (CNE_BB1p10910).
2. Acetyl phosphate <=> Acetate. ATP + Acetate <=> ADP + Acetyl phosphate (R00315, EC 2.7.2.1). Catalysed by acetate kinase: ackA (CNE_1c06570), ackA (CNE_BB1p10900).

CAM (Crassulacean acid metabolism), dark (module M00168, complete in this genome)
1. Phosphoenolpyruvate + CO2 => Oxaloacetate. Orthophosphate + Oxaloacetate <=> H2O + Phosphoenolpyruvate + CO2 (R00345, EC 4.1.1.31). Catalysed by phosphoenolpyruvate carboxylase: ppc (CNE_1c28710).
2. Oxaloacetate <=> (S)-Malate. (S)-Malate + NAD+ <=> Oxaloacetate + NADH + H+ (R00342, EC 1.1.1.37). Catalysed by malate dehydrogenase: mdh (CNE_1c25170).

Further reactions
(S)-Malate <=> Pyruvate + CO2. (S)-Malate + NADP+ <=> Pyruvate + CO2 + NADPH + H+ (R00216, EC 1.1.1.40). Catalysed by malate dehydrogenase (oxaloacetate-decarboxylating)(NADP+): maeB1 (CNE_1c09450), maeB2 (CNE_1c31090).
Pyruvate <=> Phosphoenolpyruvate. ATP + Pyruvate + H2O <=> AMP + Phosphoenolpyruvate + Orthophosphate (R00199, EC 2.7.9.2). Catalysed by pyruvate, water dikinase: ppsA (CNE_1c19760).
Phosphoenolpyruvate => Pyruvate. ATP + Pyruvate <=> ADP + Phosphoenolpyruvate (R00200, EC 2.7.1.40). Catalysed by pyruvate kinase: pyk1 (CNE_1c05940), pyk (CNE_2c09220), pyk3 (CNE_1c35510), pyk2 (CNE_1c20640), pyk2 (CNE_BB1p10180).
Acetyl phosphate => Acetate. Acetyl phosphate + H2O <=> Acetate + Orthophosphate (R00317, EC 3.6.1.7). Catalysed by acylphosphatase: acyP (CNE_1c32620).
Acetate <=> Acetyl-CoA. ATP + Acetate + CoA <=> ADP + Acetyl-CoA + Orthophosphate (R00229, EC 6.2.1.13). Catalysed by acetate---CoA ligase (ADP-forming): CNE_BB1p05790, CNE_BB2p01920, CNE_1c26950, CNE_BB1p00200, CNE_BB1p11210, CNE_BB1p11380.
Acetate <=> Acetyl adenylate. ATP + Acetate <=> Diphosphate + Acetyl adenylate (R00316, EC 6.2.1.1). Catalysed by acetyl-CoA synthetase: acsA1 (CNE_1c16240), CNE_1c11450, acsA3 (CNE_1c24100), acsA2 (CNE_1c17260), acsA (CNE_2c10630), acsA1 (CNE_BB1p02590), acsA2 (CNE_BB1p04480).
Acetyl adenylate <=> Acetyl-CoA. Acetyl adenylate + CoA <=> AMP + Acetyl-CoA (R00236, EC 6.2.1.1). Catalysed by acetyl-CoA synthetase: acsA1, CNE_1c11450, acsA3, acsA2, acsA.
Acetyl-CoA => Acetoacetyl-CoA. 2 Acetyl-CoA <=> CoA + Acetoacetyl-CoA (R00238, EC 2.3.1.9). Catalysed by acetyl-CoA C-acetyltransferase: fadA (CNE_BB2p01480), thlA (CNE_1c01610), phaA1 (CNE_1c14660), fadA2 (CNE_1c15600), bktB (CNE_1c14710), fadA2 (CNE_2c07060), CNE_1c12900, pcaF2 (CNE_2c06090), fadA1 (CNE_2c06150), phaA (CNE_2c13280), fadA2 (CNE_BB1p08600), thlA (CNE_BB1p02570), CNE_BB1p03780, CNE_BB1p05180, CNE_BB1p05190, CNE_BB1p05870, fadA4 (CNE_BB1p09260), thlA (CNE_BB2p01320), phaA (CNE_BB1p11060), CNE_BB1p11190, CNE_BB1p04700.
Acetyl-CoA => (S)-Malate. (S)-Malate + CoA <=> Acetyl-CoA + H2O + Glyoxylate (R00472, EC 2.3.3.9). Catalysed by malate synthase: aceB (CNE_1c21260).
Pyruvate => Oxaloacetate. ATP + Pyruvate + HCO3- <=> ADP + Orthophosphate + Oxaloacetate (R00344, EC 6.4.1.1). Catalysed by pyruvate carboxylase: pyc1 (CNE_1c12350), pyc1 (CNE_BB1p09460), pyc2 (CNE_BB1p09790).
Acetate <=> Acetyl-CoA. Succinyl-CoA + Acetate <=> Acetyl-CoA + Succinate (R10343, EC 2.8.3.18). Catalysed by succinyl-CoA:acetate CoA-transferase: cat (CNE_1c13820).
Acetyl-CoA => Malonyl-CoA. ATP + Acetyl-CoA + HCO3- <=> ADP + Orthophosphate + Malonyl-CoA (R00742, EC 6.4.1.2). Catalysed by acetyl-CoA carboxylase, biotin carboxylase subunit: accC (CNE_1c31280), accC (CNE_BB2p01100); acetyl-CoA carboxylase carboxyl transferase subunit alpha: accA2 (CNE_1c12280); acetyl-CoA carboxylase carboxyl transferase subunit beta: accD (CNE_1c24930); acetyl-CoA carboxylase biotin carboxyl carrier protein: accB (CNE_1c31270), CNE_BB2p01150; acetyl-CoA/propionyl-CoA/long-chain acyl-CoA carboxylase, biotin carboxylase, biotin carboxyl carrier protein: bccA (CNE_2c17010).
Acetyl-CoA <=> Acetate. Acetyl-CoA + Propanoate <=> Acetate + Propanoyl-CoA (R00928, EC 2.8.3.1). Catalysed by propionate CoA-transferase: pct (CNE_1c26170).
Acetyl-CoA => alpha-Isopropylmalate. alpha-Isopropylmalate + CoA <=> Acetyl-CoA + 3-Methyl-2-oxobutanoic acid + H2O (R01213, EC 2.3.3.13). Catalysed by 2-isopropylmalate synthase: leuA (CNE_1c09840), leuA1 (CNE_2c00660), leuA2 (CNE_2c04010).
Pyruvate <=> (R)-Lactate. (R)-Lactate + Quinone <=> Pyruvate + Hydroquinone (R11591, EC 1.1.5.12). Catalysed by D-lactate dehydrogenase (quinone): ldhA (CNE_BB1p01520).
(R)-Lactate => Pyruvate. (R)-Lactate + 2 Ferricytochrome c <=> Pyruvate + 2 Ferrocytochrome c + 2 H+ (R00197, EC 1.1.2.4). Catalysed by D-lactate dehydrogenase (cytochrome): dld2 (CNE_1c30470).
(R)-Lactate <=> Pyruvate. (R)-Lactate + NAD+ <=> Pyruvate + NADH + H+ (R00704, EC 1.1.1.28). Catalysed by D-lactate dehydrogenase (quinone): ldhA.
Phosphoenolpyruvate => Pyruvate. Nucleoside triphosphate + Pyruvate <=> NDP + Phosphoenolpyruvate (R02320, EC 2.7.1.40). Catalysed by pyruvate kinase: pyk1, pyk, pyk3, pyk2.
Oxaloacetate <=> Phosphoenolpyruvate. GTP + Oxaloacetate <=> GDP + Phosphoenolpyruvate + CO2 (R00431, EC 4.1.1.32). Catalysed by phosphoenolpyruvate carboxykinase (GTP): CNE_1c36630.
Oxaloacetate <=> Phosphoenolpyruvate. ITP + Oxaloacetate <=> IDP + Phosphoenolpyruvate + CO2 (R00726, EC 4.1.1.32). Catalysed by phosphoenolpyruvate carboxykinase (GTP): CNE_1c36630.
(S)-Malate <=> Fumarate. (S)-Malate <=> Fumarate + H2O (R01082, EC 4.2.1.2). Catalysed by fumarate hydratase, class I: fumA (CNE_1c24130); fumarate hydratase, class II: fumC1 (CNE_2c00900), fumC2 (CNE_2c16030).
Fumarate => Succinate. Quinone + Succinate <=> Hydroquinone + Fumarate (R02164, EC 1.3.5.1). Catalysed by succinate dehydrogenase flavoprotein subunit: CNE_BB1p00480; succinate dehydrogenase iron-sulfur subunit: frdB (CNE_BB1p00450); succinate dehydrogenase subunit C: CNE_BB1p00460; succinate dehydrogenase subunit D: CNE_BB1p00470.
(S)-Lactate => Pyruvate. (S)-Lactate + 2 Ferricytochrome c <=> Pyruvate + 2 Ferrocytochrome c + 2 H+ (R00196, EC 1.1.2.3). Catalysed by L-lactate dehydrogenase (cytochrome): lldD (CNE_BB1p02250), lldD (CNE_2c17600).
(S)-Lactate <=> Pyruvate. (S)-Lactate + NAD+ <=> Pyruvate + NADH + H+ (R00703, EC 1.1.1.27). Catalysed by L-lactate dehydrogenase: ldh1 (CNE_1c06530), ldh2 (CNE_1c20740).
Ethanol <=> Acetaldehyde. Ethanol + NADP+ <=> Acetaldehyde + NADPH + H+ (R00746, EC 1.1.1.2). Catalysed by alcohol dehydrogenase (NADP+): CNE_BB1p05630.
Acetaldehyde <=> Acetyl-CoA. Acetaldehyde + CoA + NAD+ <=> Acetyl-CoA + NADH + H+ (R00228, EC 1.2.1.10). Catalysed by acetaldehyde dehydrogenase: CNE_1c17870, mhpF (CNE_2c04970), mhpF1 (CNE_BB1p11960), mhpF2 (CNE_BB1p13250); acetaldehyde/propanal dehydrogenase: CNE_2c05410.
Acetaldehyde <=> Acetate. Acetaldehyde + NAD+ + H2O <=> Acetate + NADH + H+ (R00710, EC 1.2.1.3). Catalysed by aldehyde dehydrogenase (NAD+): puuC (CNE_1c17170), CNE_BB1p07320, aldA (CNE_BB2p01420), dhaS1 (CNE_1c07510), dhaS3 (CNE_BB1p06050), dhaS1 (CNE_BB1p05400), aldX (CNE_BB1p09210), CNE_1c18970.
Acetaldehyde <=> Acetate. Acetaldehyde + NADP+ + H2O <=> Acetate + NADPH + H+ (R00711, EC 1.2.1.-). Catalysed by aldehyde dehydrogenase: acoD (CNE_2c19240).
Ethanol <=> Acetaldehyde. Ethanol + NAD+ <=> Acetaldehyde + NADH + H+ (R00754, EC 1.1.1.1). Catalysed by alcohol dehydrogenase: CNE_1c17820; S-(hydroxymethyl)glutathione dehydrogenase / alcohol dehydrogenase: flhA (CNE_1c00190), flhA2 (CNE_2c11700), flhA (CNE_BB1p12270); alcohol dehydrogenase, propanol-preferring: adhA (CNE_2c13630); alcohol dehydrogenase: mdh2 (CNE_2c13570).
(R)-S-Lactoylglutathione => (R)-Lactate. (R)-S-Lactoylglutathione + H2O <=> Glutathione + (R)-Lactate (R01736, EC 3.1.2.6). Catalysed by hydroxyacylglutathione hydrolase: gloB2 (CNE_1c23730), CNE_1c35320, CNE_BB1p11500.
(R)-Lactaldehyde <=> Methylglyoxal. (R)-Lactaldehyde + NAD+ <=> Methylglyoxal + NADH + H+ (R02527, EC 1.1.1.79). Catalysed by glyoxylate/hydroxypyruvate reductase: ghrA (CNE_1c01760), serA1 (CNE_1c17470), serA3 (CNE_2c08040).
(R)-S-Lactoylglutathione <=> Methylglyoxal. (R)-S-Lactoylglutathione <=> Glutathione + Methylglyoxal (R02530, EC 4.4.1.5). Catalysed by lactoylglutathione lyase: gloA (CNE_1c05390).
Ethanol <=> Acetaldehyde. Ethanol + 2 Ferricytochrome c <=> 2 Ferrocytochrome c + Acetaldehyde + 2 H+ (R05198, EC 1.1.2.8). Catalysed by alcohol dehydrogenase (cytochrome c): quiA (CNE_2c10080), exaA (CNE_1c16910).

Other genes on the map
gyaR2 (CNE_1c24690): glyoxylate reductase GyaR [K00090; EC 1.1.1.79, 1.1.1.81, 1.1.1.215]

Modules complete in this genome
Phosphate acetyltransferase-acetate kinase pathway, acetyl-CoA => acetate (M00579)
CAM (Crassulacean acid metabolism), dark (M00168)
Pyruvate oxidation, pyruvate => acetyl-CoA (M00307)
